A KEGG organism pathway
Organism: Massilia antarctica (Prokaryotes > Bacteria > Betaproteobacteria > Massilia)
Genes are placed on KEGG's reference pathway by orthology. The organism may not use every step.

Reaction sequence 1:
(1) alpha-D-Glucose => alpha-D-Glucose 6-phosphate. ATP + alpha-D-Glucose <=> ADP + alpha-D-Glucose 6-phosphate (R01786, EC 2.7.1.2). Catalysed by glucokinase: IV454_01770, IV454_01820, IV454_13670, IV454_14825.
(2) alpha-D-Glucose 6-phosphate <=> D-Fructose 6-phosphate (R13199, EC 5.3.1.9). Catalysed by glucose-6-phosphate isomerase: pgi (IV454_15480).
(3) D-Fructose 6-phosphate => D-Fructose 1,6-bisphosphate. ATP + D-Fructose 6-phosphate <=> ADP + D-Fructose 1,6-bisphosphate (R00756, EC 2.7.1.11). Catalysed by ATP-dependent phosphofructokinase / diphosphate-dependent phosphofructokinase: IV454_04520.
(4) D-Fructose 1,6-bisphosphate <=> Glycerone phosphate + D-Glyceraldehyde 3-phosphate (R01068, EC 4.1.2.13). Catalysed by fructose-bisphosphate aldolase, class II: IV454_04310; fructose-bisphosphate aldolase / 2-amino-3,7-dideoxy-D-threo-hept-6-ulosonate synthase: IV454_17575.
(5) Glycerone phosphate <=> D-Glyceraldehyde 3-phosphate. D-Glyceraldehyde 3-phosphate <=> Glycerone phosphate (R01015, EC 5.3.1.1). Catalysed by triosephosphate isomerase (TIM): IV454_30695.
(6) D-Glyceraldehyde 3-phosphate <=> 3-Phospho-D-glyceroyl phosphate. D-Glyceraldehyde 3-phosphate + Orthophosphate + NAD+ <=> 3-Phospho-D-glyceroyl phosphate + NADH + H+ (R01061, EC 1.2.1.12). Catalysed by glyceraldehyde 3-phosphate dehydrogenase (phosphorylating): gap (IV454_14730).
(7) 3-Phospho-D-glyceroyl phosphate <=> 3-Phospho-D-glycerate. ATP + 3-Phospho-D-glycerate <=> ADP + 3-Phospho-D-glyceroyl phosphate (R01512, EC 2.7.2.3). Catalysed by phosphoglycerate kinase: IV454_04320.
(8) 3-Phospho-D-glycerate <=> 2-Phospho-D-glycerate. 2-Phospho-D-glycerate <=> 3-Phospho-D-glycerate (R01518, EC 5.4.2.11). Catalysed by 2,3-bisphosphoglycerate-dependent phosphoglycerate mutase: gpmA (IV454_09415); 2,3-bisphosphoglycerate-dependent phosphoglycerate mutase: IV454_13190.
(9) 2-Phospho-D-glycerate <=> Phosphoenolpyruvate. 2-Phospho-D-glycerate <=> Phosphoenolpyruvate + H2O (R00658, EC 4.2.1.11). Catalysed by enolase 1/2/3: eno (IV454_00250).
(10) Phosphoenolpyruvate => Pyruvate. ATP + Pyruvate <=> ADP + Phosphoenolpyruvate (R00200, EC 2.7.1.40). Catalysed by pyruvate kinase: pyk (IV454_04315).

Reaction sequence 2:
(1) Oxaloacetate => Phosphoenolpyruvate. GTP + Oxaloacetate <=> GDP + Phosphoenolpyruvate + CO2 (R00431, EC 4.1.1.32). Catalysed by phosphoenolpyruvate carboxykinase (GTP): IV454_06555. Alternatively: ITP + Oxaloacetate <=> IDP + Phosphoenolpyruvate + CO2 (R00726, EC 4.1.1.32). Catalysed by phosphoenolpyruvate carboxykinase (GTP): IV454_06555.
(2) Phosphoenolpyruvate <=> 2-Phospho-D-glycerate. Reaction R00658 (eno), as in step 9 of reaction sequence 1.
(3) 2-Phospho-D-glycerate <=> 3-Phospho-D-glycerate. Reaction R01518 (gpmA, IV454_13190), as in step 8 of reaction sequence 1.
(4) 3-Phospho-D-glycerate <=> 3-Phospho-D-glyceroyl phosphate. Reaction R01512 (IV454_04320), as in step 7 of reaction sequence 1.
(5) 3-Phospho-D-glyceroyl phosphate <=> D-Glyceraldehyde 3-phosphate. Reaction R01061 (gap), as in step 6 of reaction sequence 1.
(6) D-Glyceraldehyde 3-phosphate <=> Glycerone phosphate. Reaction R01015 (IV454_30695), as in step 5 of reaction sequence 1.
(7) Glycerone phosphate + D-Glyceraldehyde 3-phosphate <=> D-Fructose 1,6-bisphosphate. Reaction R01068 (IV454_04310, IV454_17575), as in step 4 of reaction sequence 1.
(8) D-Fructose 1,6-bisphosphate => D-Fructose 6-phosphate. D-Fructose 1,6-bisphosphate + H2O <=> D-Fructose 6-phosphate + Orthophosphate (R00762, EC 3.1.3.11). Catalysed by fructose-1,6-bisphosphatase I: IV454_02165.

Reaction sequence 3:
(1) Pyruvate + Thiamin diphosphate => 2-(alpha-Hydroxyethyl)thiamine diphosphate. Pyruvate + Thiamin diphosphate <=> 2-(alpha-Hydroxyethyl)thiamine diphosphate + CO2 (R00014, EC 1.2.4.1). Catalysed by pyruvate dehydrogenase E1 component: aceE (IV454_01635).
(2) 2-(alpha-Hydroxyethyl)thiamine diphosphate + Enzyme N6-(lipoyl)lysine <=> [Dihydrolipoyllysine-residue acetyltransferase] S-acetyldihydrolipoyllysine + Thiamin diphosphate (R03270, EC 1.2.4.1). Catalysed by pyruvate dehydrogenase E1 component: aceE.
(3) [Dihydrolipoyllysine-residue acetyltransferase] S-acetyldihydrolipoyllysine <=> Acetyl-CoA + Enzyme N6-(dihydrolipoyl)lysine. Acetyl-CoA + Enzyme N6-(dihydrolipoyl)lysine <=> CoA + [Dihydrolipoyllysine-residue acetyltransferase] S-acetyldihydrolipoyllysine (R02569, EC 2.3.1.12). Catalysed by pyruvate dehydrogenase E2 component (dihydrolipoyllysine-residue acetyltransferase): aceF (IV454_01630).
* Alternative to steps 1-3: Pyruvate => Acetyl-CoA. Pyruvate + CoA + NAD+ <=> Acetyl-CoA + CO2 + NADH + H+ (R00209, EC 1.2.1.104). Catalysed by pyruvate dehydrogenase E1 component: aceE; dihydrolipoyl dehydrogenase: lpdA (IV454_01625), IV454_06790, lpdA (IV454_31310); pyruvate dehydrogenase E2 component (dihydrolipoyllysine-residue acetyltransferase): aceF.
(4) Enzyme N6-(dihydrolipoyl)lysine <=> Enzyme N6-(lipoyl)lysine. Enzyme N6-(dihydrolipoyl)lysine + NAD+ <=> Enzyme N6-(lipoyl)lysine + NADH + H+ (R07618, EC 1.8.1.4). Catalysed by dihydrolipoyl dehydrogenase: lpdA, IV454_06790.

Further reactions:
* alpha-D-Glucose <=> beta-D-Glucose (R01602, EC 5.1.3.3). Catalysed by aldose 1-epimerase: IV454_15685, IV454_19155, IV454_32275.
* beta-D-Glucose => beta-D-Glucose 6-phosphate. ATP + beta-D-Glucose <=> ADP + beta-D-Glucose 6-phosphate (R01600, EC 2.7.1.2). Catalysed by glucokinase: IV454_01770, IV454_01820, IV454_13670, IV454_14825.
* alpha-D-Glucose 6-phosphate <=> beta-D-Glucose 6-phosphate (R02739, EC 5.1.3.15, 5.3.1.9). Catalysed by glucose-6-phosphate 1-epimerase: IV454_02815; glucose-6-phosphate isomerase: pgi.
* alpha-D-Glucose 6-phosphate <=> beta-D-Fructose 6-phosphate (R02740, EC 5.3.1.9). Catalysed by glucose-6-phosphate isomerase: pgi.
* D-Fructose 6-phosphate <=> D-Fructose 1,6-bisphosphate. Diphosphate + D-Fructose 6-phosphate <=> Orthophosphate + D-Fructose 1,6-bisphosphate (R00764, EC 2.7.1.90). Catalysed by ATP-dependent phosphofructokinase / diphosphate-dependent phosphofructokinase: IV454_04520.
* Pyruvate <=> Phosphoenolpyruvate. ATP + Pyruvate + H2O <=> AMP + Phosphoenolpyruvate + Orthophosphate (R00199, EC 2.7.9.2). Catalysed by pyruvate, water dikinase: ppsA (IV454_26630).
* Acetate => Acetyl-CoA. ATP + Acetate + CoA <=> AMP + Diphosphate + Acetyl-CoA (R00235, EC 6.2.1.1). Catalysed by acetyl-CoA synthetase: acs (IV454_15195).
* Acetaldehyde <=> Acetate. Acetaldehyde + NAD+ + H2O <=> Acetate + NADH + H+ (R00710, EC 1.2.1.3). Catalysed by aldehyde dehydrogenase (NAD+): IV454_14305; alcohol / (R,R)-butanediol / aldehyde dehydrogenase: IV454_07100.
* Acetaldehyde <=> Acetate. Acetaldehyde + NADP+ + H2O <=> Acetate + NADPH + H+ (R00711, EC 1.2.1.-). Catalysed by aldehyde dehydrogenase: IV454_12540.
* Ethanol <=> Acetaldehyde. Ethanol + NADP+ <=> Acetaldehyde + NADPH + H+ (R00746, EC 1.1.1.2). Catalysed by alcohol dehydrogenase (NADP+): IV454_26710.
* Ethanol <=> Acetaldehyde. Ethanol + NAD+ <=> Acetaldehyde + NADH + H+ (R00754, EC 1.1.1.1). Catalysed by S-(hydroxymethyl)glutathione dehydrogenase / alcohol dehydrogenase: IV454_13350; alcohol / (R,R)-butanediol / aldehyde dehydrogenase: IV454_07100.
* D-Glucose 1-phosphate <=> alpha-D-Glucose 6-phosphate (R00959, EC 5.4.2.2). Catalysed by phosphoglucomutase: IV454_01830; phosphomannomutase / phosphoglucomutase: IV454_03020.

The pathway described above: Glycolysis / Gluconeogenesis - Massilia antarctica
KEGG pathway manc00010
Class: Metabolism > Carbohydrate metabolism

Modules complete in this genome:
* Glycolysis, core module involving three-carbon compounds (M00002)
* Gluconeogenesis, oxaloacetate => fructose-6P (M00003)
* Glycolysis (Embden-Meyerhof pathway), glucose => pyruvate (M00001)
* Pyruvate oxidation, pyruvate => acetyl-CoA (M00307)
